Organism: Setaria viridis
Source: MapMan bin assignment (PLAZA 5.0)

Phosphate signalling (8):
LOC117836290, LOC117852981, LOC117840766, LOC117839126, LOC117838783, LOC117836885, LOC117855647, LOC117844866

Phosphate (20):
LOC117846236, Sevir.6G010350, LOC117851923, LOC117836865, LOC117836537, LOC117836893, LOC117841500, LOC117863244, LOC117836515, LOC117861272, LOC117858355, LOC117863106, LOC117853151, Sevir.6G010275, LOC117840232, LOC117840071, LOC117865035, LOC117858986, LOC117852771, LOC117846495

Phosphate homeostasis (4):
- LOC117847583 (probable ubiquitin-conjugating enzyme E2 24)
- LOC117858464 (probable ubiquitin-conjugating enzyme E2 23)
- LOC117835188 (probable E3 ubiquitin-protein ligase BAH1-like 1)
- LOC117842419 (probable E3 ubiquitin-protein ligase BAH1-like 1)

MapMan bin: Nutrient uptake > phosphorus assimilation
Identifier: 25.3
Parent bin: Nutrient uptake
Child terms with annotated genes: Nutrient uptake > phosphorus assimilation > phosphate signalling (8); Nutrient uptake > phosphorus assimilation > phosphate uptake (20); Nutrient uptake > phosphorus assimilation > phosphate homeostasis (4)
